Urate degradation in Amycolatopsis thailandensis

Class: Purine metabolism. Proteins placed by automatic annotation (unreviewed entries).

Sub-pathway: (S)-allantoin from urate
Step 1 of 3: factor independent urate hydroxylase (EC 1.7.3.3). Genes: pucL (CFP71_06555, A0A229SFE6)
  urate + O2 + H2O = 5-hydroxyisourate + H2O2 [RHEA:21368]
